A KEGG organism pathway
Organism: Xanthomonas perforans (Prokaryotes > Bacteria > other Gammaproteobacteria > Xanthomonas)
Projected from a reference pathway through KEGG orthologs, so not all of it need apply to this organism.

Reaction sequence 1
1. Pimeloyl-[acyl-carrier protein] => 8-Amino-7-oxononanoate. Pimeloyl-[acyl-carrier protein] + L-Alanine <=> 8-Amino-7-oxononanoate + Acyl-carrier protein + CO2 (R10124, EC 2.3.1.47). Catalysed by 8-amino-7-oxononanoate synthase: BJD13_15000.
2. New starting compound: Pimeloyl-CoA => 8-Amino-7-oxononanoate. Pimeloyl-CoA + L-Alanine <=> 8-Amino-7-oxononanoate + CoA + CO2 (R03210, EC 2.3.1.47). Catalysed by 8-amino-7-oxononanoate synthase: BJD13_15000.
3. 8-Amino-7-oxononanoate => 7,8-Diaminononanoate. S-Adenosyl-L-methionine + 8-Amino-7-oxononanoate <=> S-Adenosyl-4-methylthio-2-oxobutanoate + 7,8-Diaminononanoate (R03231, EC 2.6.1.62). Catalysed by adenosylmethionine---8-amino-7-oxononanoate aminotransferase: BJD13_23570.
4. 7,8-Diaminononanoate => Dethiobiotin. ATP + 7,8-Diaminononanoate + CO2 <=> ADP + Orthophosphate + Dethiobiotin (R03182, EC 6.3.3.3). Catalysed by dethiobiotin synthetase: BJD13_21070.
5. Dethiobiotin => Biotin. Dethiobiotin + Sulfur donor + 2 S-Adenosyl-L-methionine + 2 e- + 2 H+ <=> Biotin + 2 L-Methionine + 2 5'-Deoxyadenosine (R01078, EC 2.8.1.6). Catalysed by biotin synthase: BJD13_14995.

Reaction sequence 2 (genes listed for only part of it)
1. Malonyl-[acyl-carrier protein] => Malonyl-[acp] methyl ester. S-Adenosyl-L-methionine + Malonyl-[acyl-carrier protein] <=> S-Adenosyl-L-homocysteine + Malonyl-[acp] methyl ester (R09543, EC 2.1.1.197). Catalysed by malonyl-CoA O-methyltransferase: BJD13_15020, BJD13_08120.
2. Malonyl-[acp] methyl ester => 3-Ketoglutaryl-[acp] methyl ester. Malonyl-[acp] methyl ester + Malonyl-[acyl-carrier protein] <=> 3-Ketoglutaryl-[acp] methyl ester + CO2 + Acyl-carrier protein (R10115, EC 2.3.1.179, 2.3.1.41). Catalysed by 3-oxoacyl-[acyl-carrier-protein] synthase I: BJD13_18635, BJD13_21035; 3-oxoacyl-[acyl-carrier-protein] synthase II: BJD13_11080.
3. 3-Ketoglutaryl-[acp] methyl ester => 3-Hydroxyglutaryl-[acp] methyl ester. 3-Ketoglutaryl-[acp] methyl ester + NADPH + H+ <=> 3-Hydroxyglutaryl-[acp] methyl ester + NADP+ (R10116, EC 1.1.1.100). Catalysed by 3-oxoacyl-[acyl-carrier protein] reductase: BJD13_18605, fabG (BJD13_11090), BJD13_16685, BJD13_15015.
4. 3-Hydroxyglutaryl-[acp] methyl ester => Enoylglutaryl-[acp] methyl ester. 3-Hydroxyglutaryl-[acp] methyl ester <=> Enoylglutaryl-[acp] methyl ester + H2O (R10117, EC 4.2.1.59). Catalysed by 3-hydroxyacyl-[acyl-carrier-protein] dehydratase: BJD13_09515.
5. Enoylglutaryl-[acp] methyl ester => Glutaryl-[acp] methyl ester. Reaction R10118. No gene is listed for this step.
6. Glutaryl-[acp] methyl ester => 3-Ketopimeloyl-[acp] methyl ester. Glutaryl-[acp] methyl ester + Malonyl-[acyl-carrier protein] <=> 3-Ketopimeloyl-[acp] methyl ester + CO2 + Acyl-carrier protein (R10119, EC 2.3.1.179, 2.3.1.41). Catalysed by 3-oxoacyl-[acyl-carrier-protein] synthase I: BJD13_18635, BJD13_21035; 3-oxoacyl-[acyl-carrier-protein] synthase II: BJD13_11080.
7. 3-Ketopimeloyl-[acp] methyl ester => 3-Hydroxypimeloyl-[acp] methyl ester. 3-Ketopimeloyl-[acp] methyl ester + NADPH + H+ <=> 3-Hydroxypimeloyl-[acp] methyl ester + NADP+ (R10120, EC 1.1.1.100). Catalysed by 3-oxoacyl-[acyl-carrier protein] reductase: BJD13_18605, fabG, BJD13_16685, BJD13_15015.
8. 3-Hydroxypimeloyl-[acp] methyl ester => Enoylpimeloyl-[acp] methyl ester. 3-Hydroxypimeloyl-[acp] methyl ester <=> Enoylpimeloyl-[acp] methyl ester + H2O (R10121, EC 4.2.1.59). Catalysed by 3-hydroxyacyl-[acyl-carrier-protein] dehydratase: BJD13_09515.
9. Enoylpimeloyl-[acp] methyl ester => Pimeloyl-[acyl-carrier protein] methyl ester. Reaction R10122. No gene is listed for this step.
10. Pimeloyl-[acyl-carrier protein] methyl ester => Pimeloyl-[acyl-carrier protein]. Pimeloyl-[acyl-carrier protein] methyl ester + H2O <=> Pimeloyl-[acyl-carrier protein] + Methanol (R09725, EC 3.1.1.85). Catalysed by pimeloyl-[acyl-carrier protein] methyl ester esterase: BJD13_15010.

Further reactions
- 8-Amino-7-(carboxyamino)nonanoate => Dethiobiotin. 8-Amino-7-(carboxyamino)nonanoate + ATP <=> Dethiobiotin + ADP + Orthophosphate (R12934, EC 6.3.3.3). Catalysed by dethiobiotin synthetase: BJD13_21070.
- Biotin => Biotinyl-5'-AMP. ATP + Biotin <=> Diphosphate + Biotinyl-5'-AMP (R01074, EC 6.3.4.15). Catalysed by BirA family transcriptional regulator, biotin operon repressor / biotin---[acetyl-CoA-carboxylase] ligase: BJD13_18970.
- Biotinyl-5'-AMP => Holo-[carboxylase]. Biotinyl-5'-AMP + Apo-[carboxylase] <=> AMP + Holo-[carboxylase] (R05145, EC 6.3.4.15). Catalysed by BirA family transcriptional regulator, biotin operon repressor / biotin---[acetyl-CoA-carboxylase] ligase: BJD13_18970.

This pathway is Biotin metabolism - Xanthomonas perforans.
KEGG pathway xpe00780
Class: Metabolism > Metabolism of cofactors and vitamins

Modules complete in this genome
- Biotin biosynthesis, pimeloyl-ACP/CoA => biotin (M00123)
